AGORA2 Anaerostipes hadrus ERR1022288: Pentose phosphate pathway
Organism: Anaerostipes hadrus ERR1022288
16 reactions and 27 genes.

reaction | equation | compartment | EC | gene rule | PMID
DRBK: Deoxyribokinase | ATP + 2-deoxy-D-ribose -> 2-deoxy-D-ribose 5-phosphate(2-) + ADP + H+ | cytosol | 2.7.1.15 | ERR1022288.contigs.RAST.CDS.2390 or ERR1022288.contigs.RAST.CDS.2216 | -
DRPAr: 2-Deoxy-D-ribose-5-phosphate acetaldehyde-lyase | 2-deoxy-D-ribose 5-phosphate(2-) <-> Acetaldehyde + Glyceraldehyde 3-phosphate | cytosol | 4.1.2.4 | ERR1022288.contigs.RAST.CDS.2361 | -
TALA: Transaldolase | Glyceraldehyde 3-phosphate + Sedoheptulose 7-phosphate <-> D-Erythrose 4-phosphate + D-Fructose 6-phosphate | cytosol | 2.2.1.2 | ERR1022288.contigs.RAST.CDS.1891 or ERR1022288.contigs.RAST.CDS.551 | -
FBA3: Sedoheptulose 1,7-bisphosphate D-glyceraldehyde-3-phosphate-lyase | Sedoheptulose 1,7-bisphosphate <-> Dihydroxyacetone phosphate + D-Erythrose 4-phosphate | cytosol | 4.1.2.13 | ERR1022288.contigs.RAST.CDS.2050 or ERR1022288.contigs.RAST.CDS.746 or ERR1022288.contigs.RAST.CDS.2069 or ERR1022288.contigs.RAST.CDS.2002 or ERR1022288.contigs.RAST.CDS.2122 or ERR1022288.contigs.RAST.CDS.2051 or ERR1022288.contigs.RAST.CDS.2193 | -
TKT2: Transketolase | D-Erythrose 4-phosphate + D-xylulose 5-phosphate(2-) <-> D-Fructose 6-phosphate + Glyceraldehyde 3-phosphate | cytosol | 2.2.1.1 | ERR1022288.contigs.RAST.CDS.1889 or ERR1022288.contigs.RAST.CDS.1890 | -
TKT1: Transketolase | alpha-D-Ribose 5-phosphate + D-xylulose 5-phosphate(2-) <-> Glyceraldehyde 3-phosphate + Sedoheptulose 7-phosphate | cytosol | 2.2.1.1 | ERR1022288.contigs.RAST.CDS.1889 or ERR1022288.contigs.RAST.CDS.1890 | -
PFK_3: ATPSedoheptulose 7-phosphate 1-phosphotransferase | ATP + Sedoheptulose 7-phosphate -> ADP + H+ + Sedoheptulose 1,7-bisphosphate | cytosol | 2.7.1.11 | ERR1022288.contigs.RAST.CDS.1997 or ERR1022288.contigs.RAST.CDS.2153 | -
r0570: 2-Deoxy-D-Ribose 1-Phosphate 1, 5-Phosphomutase Ec:5.4.2.7 | 2-Deoxy-D-ribose 1-phosphate <-> 2-deoxy-D-ribose 5-phosphate(2-) | cytosol | 5.4.2.7 | ERR1022288.contigs.RAST.CDS.154 | -
PPM: Phosphopentomutase | alpha-D-Ribose 1-phosphate <-> alpha-D-Ribose 5-phosphate | cytosol | 5.4.2.-, 5.4.2.2, 5.4.2.7 | ERR1022288.contigs.RAST.CDS.154 | -
PRPPS: Phosphoribosylpyrophosphate Synthetase | ATP + alpha-D-Ribose 5-phosphate <-> AMP + H+ + 5-Phospho-alpha-D-ribose 1-diphosphate | cytosol | 2.7.6.1 | ERR1022288.contigs.RAST.CDS.1346 | -
RPI: Ribose-5-Phosphate Isomerase | alpha-D-Ribose 5-phosphate <-> D-ribulose 5-phosphate(2-) | cytosol | 5.3.1.6 | ERR1022288.contigs.RAST.CDS.698 or ERR1022288.contigs.RAST.CDS.2232 | -
RPE: Ribulose 5-Phosphate 3-Epimerase | D-ribulose 5-phosphate(2-) <-> D-xylulose 5-phosphate(2-) | cytosol | 5.1.3.1 | ERR1022288.contigs.RAST.CDS.2095 or ERR1022288.contigs.RAST.CDS.1472 | -
RBK: Ribokinase | ATP + D-ribose -> ADP + H+ + alpha-D-Ribose 5-phosphate | cytosol | 2.7.1.15 | ERR1022288.contigs.RAST.CDS.2390 or ERR1022288.contigs.RAST.CDS.2216 | -
RBK_D: D-Ribulokinase | ATP + D-ribulose -> ADP + H+ + D-ribulose 5-phosphate(2-) | cytosol | 2.7.1.47 | ERR1022288.contigs.RAST.CDS.1605 | -
RBK_L1: L-ribulokinase (L-ribulose) | ATP + L-Ribulose -> ADP + H+ + L-Ribulose 5-phosphate | cytosol | 2.7.1.16 | ERR1022288.contigs.RAST.CDS.1605 | -
XYLK: Xylulokinase | ATP + D-xylulose -> ADP + H+ + D-xylulose 5-phosphate(2-) | cytosol | 2.7.1.17 | ERR1022288.contigs.RAST.CDS.2099 or ERR1022288.contigs.RAST.CDS.618 or ERR1022288.contigs.RAST.CDS.1831 or ERR1022288.contigs.RAST.CDS.1751 | -